Lanosterol biosynthesis in Zancudomyces culisetae

Class: Terpene metabolism. Proteins placed by automatic annotation (unreviewed entries).

Sub-pathway: lanosterol from farnesyl diphosphate
Step 1 of 3: squalene synthase (EC 2.5.1.21). Genes: AX774_g1992 (A0A1R1PU91)
  2 (2E,6E)-farnesyl diphosphate + NADH + H(+) = squalene + 2 diphosphate + NAD(+) [RHEA:32299]
  2 (2E,6E)-farnesyl diphosphate + NADPH + H(+) = squalene + 2 diphosphate + NADP(+) [RHEA:32295]
Step 2 of 3: squalene monooxygenase (EC 1.14.14.17). Genes: AX774_g1617 (A0A1R1PVE4)
  squalene + reduced [NADPH--hemoprotein reductase] + O2 = (S)-2,3-epoxysqualene + oxidized [NADPH--hemoprotein reductase] + H2O + H(+) [RHEA:25282]
